One subsystem of EMBL GEMs Gryllotalpicola ginsengisoli DSM 22003, a genome-scale metabolic model of Gryllotalpicola ginsengisoli DSM 22003: 3 reactions and 6 genes.
The model file names no subsystems; reactions are grouped by the subsystem or pathway that their identifiers have in BiGG, VMH, KEGG or MetaCyc, so a group may be only a fragment of its pathway.

reaction | equation | compartment | EC | gene rule | PMID
Tetrapeptide (LalaDgluMdapDala) transport via ABC system (periplasm) | ATP [cytosol] + H2O [cytosol] + L-alanine-D-glutamate-meso-2,6-diaminoheptanedioate-D-alanine [periplasm] -> L-alanine-D-glutamate-meso-2,6-diaminoheptanedioate-D-alanine [cytosol] + ADP [cytosol] + H+ [cytosol] + Phosphate [cytosol] | several | - | (WP_022881483.1 and WP_027479074.1 and WP_027479108.1 and WP_033210632.1 and WP_051142740.1) or (WP_022881483.1 and WP_027479074.1 and WP_033210632.1 and WP_051142740.1 and WP_081416149.1) | -
Tetrapeptide L,D-carboxypeptidase | L-alanine-D-glutamate-meso-2,6-diaminoheptanedioate-D-alanine + H2O -> L-alanine-D-glutamate-meso-2,6-diaminoheptanedioate + D-Alanine | cytosol | - | - | -
UDP-N-acetylmuramate:L-alanyl-gamma-D-glutamyl-meso-diaminopimelate ligase | L-alanine-D-glutamate-meso-2,6-diaminoheptanedioate + ATP + UDP-N-acetylmuramate -> ADP + H+ + Phosphate + UDP-N-acetylmuramoyl-L-alanyl-D-gamma-glutamyl-meso-2,6-diaminopimelate | cytosol | - | - | -

Subsystem: Murein Recycling